MapMan bin: Coenzyme metabolism > iron-sulfur cluster assembly machinery > mitochondrial ISC system > export machinery > transport protein (ATM)
Species: Setaria viridis
Database: MapMan bin assignment (PLAZA 5.0)
Identifier: 7.11.2.3.1
Parent bin: Coenzyme metabolism > iron-sulfur cluster assembly machinery > mitochondrial ISC system > export machinery

Genes assigned to this bin (1):
- LOC117838627 (ABC transporter B family member 25, mitochondrial)
